Lipid metabolism > lipid degradation > glycerol metabolism
Arabidopsis thaliana, MapMan bin assignment (PLAZA 5.0)

Identifier: 5.7.4
Parent bin: Lipid metabolism > lipid degradation
Child terms with annotated genes: Lipid metabolism > lipid degradation > glycerol metabolism > glycerol-3-phosphatase (2); Lipid metabolism > lipid degradation > glycerol metabolism > glycerol kinase (1); Lipid metabolism > lipid degradation > glycerol metabolism > NAD-dependent glycerol-3-phosphate dehydrogenase (2); Lipid metabolism > lipid degradation > glycerol metabolism > FAD-dependent glycerol-3-phosphate dehydrogenase (1)

Lipid metabolism > lipid degradation > glycerol metabolism > glycerol-3-phosphatase (2):
- GS1 (Haloacid dehalogenase-like hydrolase (HAD) superfamily protein)
- GPP1 (glycerol-3-phosphatase 1)

Lipid metabolism > lipid degradation > glycerol metabolism > glycerol kinase (1):
NHO1

Lipid metabolism > lipid degradation > glycerol metabolism > NAD-dependent glycerol-3-phosphate dehydrogenase (2):
- AT3G07690 (6-phosphogluconate dehydrogenase family protein)
- GPDHC1 (6-phosphogluconate dehydrogenase family protein)

Lipid metabolism > lipid degradation > glycerol metabolism > FAD-dependent glycerol-3-phosphate dehydrogenase (1):
- SDP6 (FAD-dependent oxidoreductase family protein)
